Organism: Rosellinia necatrix. Proteins placed by automatic annotation (unreviewed entries).

Other members. Genes: SAMD00023353_5400030 (A0A1S8AAB9), A0A1W2TFD8, SAMD00023353_1701190 (A0A1W2TJW6)

Pathway: protein sumoylation (protein modification) in Rosellinia necatrix.
